Organism: Arabidopsis thaliana
Source: MapMan bin assignment (MapMan store resource 532)

Genes assigned to this bin (3):
- AT5G05130 (DNA/RNA helicase protein)
- AT5G43530 (Helicase protein with RING/U-box domain-containing protein)
- RAD5 (DNA/RNA helicase protein)

MapMan bin: Chromatin organisation > nucleosome remodeling > other chromatin remodeling activities > Rad5/16-like group > chromatin remodeling factor (Rad5)
Identifier: 12.4.8.3.1
Parent bin: Chromatin organisation > nucleosome remodeling > other chromatin remodeling activities > Rad5/16-like group
